Redox Metabolism in Geodermatophilus africanus DSM 45422
Subsystem of EMBL GEMs Geodermatophilus africanus DSM 45422, a genome-scale metabolic model of Geodermatophilus africanus DSM 45422. It holds 6 reactions and 7 genes.
The model file names no subsystems; reactions are grouped by the subsystem or pathway that their identifiers have in BiGG, VMH, KEGG or MetaCyc, so a group may be only a fragment of its pathway.

- Mycothiol (reduced) + Bimane -> 2 H+ + Bimane conjugated mycothiol (mtb) in the cytosol. BMNMSHS, no gene assigned.
- ATP + L-Cysteine + 1D-myo-inositol 2-deoxy-D-glucopyranoside -> AMP + 2 H+ + Diphosphate + Cys-1D-myo-inositol 2-deoxy-D-glucopyranoside in the cytosol. Cys-1D-myo-inositol 2-deoxy-D-glucopyranoside synthase, encoded by WP_091158595.1.
- Hydrogen peroxide + Methanol -> Formaldehyde + 2 H2O in the cytosol. Peroxidase (multiple substrates) (EC 1.11.1.7), encoded by WP_091152075.1.
- Formaldehyde + H2O + Nicotinamide adenine dinucleotide -> Formate + 2 H+ + Nicotinamide adenine dinucleotide - reduced in the cytosol. Aldehyde dehydrogenase  formaldehyde  NAD (EC 1.2.1.46), encoded by WP_091150939.1 or WP_091151988.1 or WP_091156383.1 or WP_091162120.1.
- ATP + Coenzyme A + Formate -> AMP + Formyl-CoA + Diphosphate in the cytosol. FORMCOAL, no gene assigned.
- Formyl-CoA + H2O -> Coenzyme A + Formate + H+ in the cytosol. Formyl coa hydrolase (EC 3.1.2.10), encoded by WP_091156221.1.

Genes: WP_091150939.1, WP_091151988.1, WP_091156383.1, WP_091162120.1, WP_091158595.1, WP_091156221.1, WP_091152075.1